Purine salvage in Rasiella rasia RR4-40

Genome GCF_011044175.1 (Bacteroidota); 2 of 5 orthologous groups present.

- XapA, Purine nucleoside phosphorylase (COG0005; EC 2.4.2.1): G5B37_RS07505 (WP_164679428.1, 270 aa)
  (1) a purine D-ribonucleoside + phosphate = a purine nucleobase + alpha-D-ribose 1-phosphate. (2) a purine 2'-deoxy-D-ribonucleoside + phosphate = a purine nucleobase + 2-deoxy-alpha-D-ribose 1-phosphate
- Apt, Adenine/guanine phosphoribosyltransferases (COG0503; EC 2.4.2.7): G5B37_RS13425 (WP_164680953.1, 170 aa)
  AMP + diphosphate = 5-phospho-alpha-D-ribose 1-diphosphate + adenine
Not found in this genome: DeoD (COG0813), HptA (COG0634), Hpt1 (COG2236)
